One subsystem of EMBL GEMs Deinococcus maricopensis DSM 21211, a genome-scale metabolic model of Deinococcus maricopensis DSM 21211: 6 reactions and 3 genes.
The model file names no subsystems; reactions are grouped by the subsystem or pathway that their identifiers have in BiGG, VMH, KEGG or MetaCyc, so a group may be only a fragment of its pathway.

1. Acetyl CoA C acyltransferase  decanoyl CoA, EC 2.3.1.16
   Acetyl-CoA + Decanoyl CoA <-> 3-Oxododecanoyl-CoA + CoA  (cytosol)
   Genes: WP_013557438.1

2. Acetyl CoA C acyltransferase  dodecanoyl CoA
   Acetyl-CoA + Dodecanoyl CoA n C120CoA <-> 3-Oxotetradecanoyl-CoA + CoA  (cytosol)
   Genes: WP_013557438.1

3. Acyl CoA dehydrogenase  2 methylbutnoyl CoA, EC 1.3.99.2
   O2 + 2 2-Methylbutanoyl-CoA -> 2 H2O + 2 Trans-2-Methylbut-2-enoyl-CoA  (cytosol)
   Genes: WP_013557690.1

4. Acyl CoA dehydrogenase  decanoyl CoA, EC 1.1.1, 1.3.99.3
   NAD+ + Decanoyl CoA <-> Trans-Dec-2-enoyl-CoA + H+ + NADH  (cytosol)
   Genes: WP_013557690.1

5. Acyl CoA dehydrogenase  dodecanoyl CoA
   NAD+ + Dodecanoyl CoA n C120CoA <-> H+ + NADH + Trans Dodec 2 enoyl CoA  (cytosol)
   Genes: WP_013557690.1

6. 3 hydroxyacyl CoA dehydrogenase
   NAD+ + 3-Hydroxy-2-methylpropanoate -> H+ + NADH + S Methylmalonate semialdehyde  (cytosol)
   Genes: WP_013557439.1

Genes: WP_013557438.1, WP_013557690.1, WP_013557439.1

Subsystem: Lipids